Organism: Desulfobotulus mexicanus. Proteins placed by automatic annotation (unreviewed entries).

Sub-pathway: UDP from UMP (UMPK route)
Step 1 of 1: UMP kinase (EC 2.7.4.22). Genes: pyrH (FIM25_02230, A0A5Q4VDG5)
  UMP + ATP = UDP + ADP [RHEA:24400]

Sub-pathway: CTP from UDP
Step 2 of 2: CTP synthase (glutamine hydrolyzing) (EC 6.3.4.2). Genes: pyrG (FIM25_10260, A0A5S5MFC5)
  UTP + L-glutamine + ATP + H2O = CTP + L-glutamate + ADP + phosphate + 2 H(+) [RHEA:26426]
  L-glutamine + H2O = L-glutamate + NH4(+) [RHEA:15889]
  UTP + NH4(+) + ATP = CTP + ADP + phosphate + 2 H(+) [RHEA:16597]

Pathway: CTP biosynthesis via de novo pathway (pyrimidine metabolism) in Desulfobotulus mexicanus.
